A KEGG organism pathway
Organism: Dipodomys merriami (Merriam's kangaroo rat) (Eukaryotes > Animals > Mammals > Rodents)
Projected from a reference pathway through KEGG orthologs, so not all of it need apply to this organism.
Only part of this genome's gene assignments is listed here.

Interactions and regulation (reference wiring, genes placed by orthology):
  Key: -> activation, -| inhibition, => induced expression, =| repressed expression, --- binding, -+- dissociation, ..> indirect effect, -/- lost interaction, ... state change.
  the complex of Igf1r + Ins -> Irs1 group (Irs1, Irs2, Irs4, 138804816 [IRS3])
  the complex of Igf1r + Ins -> Hras group (Hras, Kras, Nras, Mras, Rras, Rras2, 138818570 [HRAS], 138834094 [RRAS2]) (indirect effect)
  Irs1 group -> Pik3ca group (Pik3ca, Pik3cb, Pik3cd, Pik3r3, Pik3r2, Pik3r1, 138827160 [PIK3CA_B_D])
  Pik3ca group -> Phosphatidylinositol-3,4,5-trisphosphate (phosphorylation)
  Phosphatidylinositol-3,4,5-trisphosphate -> 138814630 [PDPK1]
  138814630 [PDPK1] -> Akt3/138811222 [AKT] (phosphorylation)
  Akt3/138811222 [AKT] -| Tsc1 (phosphorylation)
  Tsc1 -| Rheb
  Rheb -> the complex of Rptor + Deptor + Mtor + Akt1s1
  the complex of Rptor + Deptor + Mtor + Akt1s1 -> Igbp1/138813279 [IGBP1]; Rps6kb1/138818718 [RPS6KB]/138824368 [RPS6KB]
  the complex of Rptor + Deptor + Mtor + Akt1s1 -| Ulk2; Atg13 (phosphorylation)
  Rps6kb1/138818718 [RPS6KB]/138824368 [RPS6KB] -| Irs1 group (indirect effect)
  Igbp1/138813279 [IGBP1] -> Ppp2ca/Ppp2cb
  Ppp2ca/Ppp2cb -| Ulk2 (dephosphorylation)
  Ulk2 -> Rb1cc1; Atg13; Becn1/Becn2; Smcr8 (phosphorylation)
  Ulk2 -> Atg14/138805119 [ATG14L]
  Ulk2 --- Atg101
  Atg13 -> Atg9b/Atg9a; Atg14/138805119 [ATG14L]; Vmp1
  Atg13 --- Rb1cc1; Atg101
  Rb1cc1 -> Atg16l1/Atg16l2
  Vmp1 -> Becn1/Becn2
  Becn1/Becn2 -> Nrbf2; Pik3c3
  Nrbf2 -> Pik3c3
  Pik3c3 -> 1-Phosphatidyl-D-myo-inositol (phosphorylation)
  Atg14/138805119 [ATG14L] -> Nrbf2
  Atg14/138805119 [ATG14L] --- Becn1/Becn2
  Hras group -> 138814630 [PDPK1] (indirect effect)
  Hras group -> 138824822 [RAF1]
  138824822 [RAF1] -> Map2k1 (phosphorylation)
  Map2k1 -> Mapk1/138841723 [ERK] (phosphorylation)
  Mapk1/138841723 [ERK] -> Tsc1 (phosphorylation)
  Pten -| Phosphatidylinositol-3,4,5-trisphosphate (dephosphorylation)
  Deptor -| Mtor
  the complex of Tbk1 + Tank -> Smcr8 (phosphorylation)
  the complex of C9orf72 + Wdr41 + Smcr8 -> Rab39b/138817842 [RAB8A]
  Rab39b/138817842 [RAB8A] --- GDP
  Rab39b/138817842 [RAB8A] --- GTP
  Rab39b/138817842 [RAB8A] -> Sqstm1
  Rab1a/138828882 [RAB1A] -> C9orf72
  C9orf72 --- Ulk2; Atg13; Rb1cc1
  Hif1a -> Ddit4; Bnip3 (indirect effect)
  Bnip3 -| Rheb; the complex of Bcl2 + Bcl2l1
  the complex of Bcl2 + Bcl2l1 -| Becn1/Becn2
  Ddit4 -> Tsc1
  Prkcd -> Mapk9/Mapk10/Mapk8
  Mapk9/Mapk10/Mapk8 -| the complex of Bcl2 + Bcl2l1 (phosphorylation)
  the complex of Rraga/Rragb + Rragc/Rragd -> the complex of Rptor + Deptor + Mtor + Akt1s1
  Stk11 -> Prkaa2/Prkaa1 (phosphorylation)
  Prkaa2/Prkaa1 -> Tsc1 (phosphorylation)
  Prkaa2/Prkaa1 -| Rptor (phosphorylation)
  Rptor --- Mtor
  138840932 [CAMKK2] -> Prkaa2/Prkaa1 (phosphorylation)
  Map3k7 -> Prkaa2/Prkaa1 (phosphorylation)
  Prkaca/Prkacb -| Prkaa2/Prkaa1; Ulk2; Atg13; Gabarap group (Gabarap, Gabarapl1, Map1lc3a, 138825103 [GABARAP], 138826699 [GABARAP]) (phosphorylation)
  Prkaca/Prkacb -> Akt1s1 (phosphorylation)
  Akt1s1 -| Mtor; Rptor
  Itpr1/138816317 [ITPR1] -| Becn1/Becn2
  Traf6 -> Ulk2 (ubiquitination)
  Tp53inp2 -> Vmp1; Gabarap group
  Stx17 -> Atg14/138805119 [ATG14L]
  Supt20h/138839935 [SUPT20H] -> Atg9b/Atg9a
  Sh3glb1/138842252 [SH3GLB1] -> Uvrag; Atg9b/Atg9a
  Uvrag -| Atg14/138805119 [ATG14L] (indirect effect)
  Uvrag -> Rubcn; Becn1/Becn2
  Rubcn -| Pik3c3 (indirect effect)
  Ern1 -> Mapk9/Mapk10/Mapk8 (indirect effect)
  Eif2ak3 phosphorylates Eif2s1/138809398 [EIF2S1]
  Eif2ak4 phosphorylates Eif2s1/138809398 [EIF2S1]
  Hmgb1/138835037 [HMGB1]/138835092 [HMGB1] -> Becn1/Becn2
  Pik3r4 -> Pik3c3
  Mtmr3/Mtmr4 -| 1-Phosphatidyl-1D-myo-inositol 3-phosphate (dephosphorylation)
  1-Phosphatidyl-1D-myo-inositol 3-phosphate -> Wipi1 group (Wipi1, Wipi2, Wdr45b, Wdr45, 138818860 [WDR45]); Zfyve1
  Wipi1 group -> Atg16l1/Atg16l2
  138822707 [ATG7] -> Atg12; Gabarap group
  Atg12 --- Atg5
  Atg10 -> Atg12
  Atg16l1/Atg16l2 --- the complex of Atg5 + Atg12
  Rab33b -> Atg16l1/Atg16l2
  the complex of Atg12 + Atg5 + Atg16l1/Atg16l2 -> Atg3
  the complex of Atg12 + Atg5 + Atg16l1/Atg16l2 -> Gabarap group (indirect effect)
  Atg3 -> Gabarap group
  Atg4b group (Atg4b, Atg4d, Atg4c, Atg4a) -> Gabarap group
  Cflar -| Atg3
  Phosphatidylethanolamine --- Gabarap group
  Gabarap group --- Sqstm1 group (Sqstm1, Nbr1, Optn, Calcoco2, Tax1bp1, Wdfy3)
  Sqstm1 group --- Uba52 group (Uba52, Ubc, Ubb, 138832393 [RP-L40e])
  Stx17 --- Snap29
  Snap29 --- 138825210 [VAMP8]
  Ykt6 --- Snap29
  Snap29 --- Stx7
  Gabarap group --- Epg5; Plekhm1; Vps16 group (Vps16, Vps18, Vps39, Vps41); Birc6; Gorasp1/Gorasp2
  Epg5 --- Rab7b/138806614 [RAB7A]
  Vps16 group --- Rab7b/138806614 [RAB7A]
  Plekhm1 --- Rab7b/138806614 [RAB7A]

Genes:
  Pik3c3 (138832024): phosphatidylinositol 3-kinase [K00914; EC 2.7.1.137]
  Pik3ca (138806468): phosphatidylinositol-4,5-bisphosphate 3-kinase catalytic subunit alpha/beta/delta [K00922; EC 2.7.1.153]
  Pik3cb (138816015): phosphatidylinositol-4,5-bisphosphate 3-kinase catalytic subunit alpha/beta/delta [K00922; EC 2.7.1.153]
  138827160: phosphatidylinositol-4,5-bisphosphate 3-kinase catalytic subunit alpha/beta/delta [K00922; EC 2.7.1.153]
  Pik3cd (138838149): phosphatidylinositol-4,5-bisphosphate 3-kinase catalytic subunit alpha/beta/delta [K00922; EC 2.7.1.153]
  Pten (138825871): phosphatidylinositol-3,4,5-trisphosphate 3-phosphatase and dual-specificity protein phosphatase PTEN [K01110; EC 3.1.3.16, 3.1.3.48, 3.1.3.67]
  Ctsb (138823427): cathepsin B [K01363; EC 3.4.22.1]
  138834625: procathepsin L-like isoform X1 [K01365; EC 3.4.22.15]
  138834630: procathepsin L-like isoform X1 [K01365; EC 3.4.22.15]
  Ctsd (138818762): cathepsin D [K01379; EC 3.4.23.5]
  Bcl2 (138831944): apoptosis regulator Bcl-2 [K02161]
  Pik3r3 (138803392): phosphoinositide-3-kinase regulatory subunit alpha/beta/delta [K02649]
  Pik3r2 (138817677): phosphoinositide-3-kinase regulatory subunit alpha/beta/delta [K02649]
  Pik3r1 (138832963): phosphoinositide-3-kinase regulatory subunit alpha/beta/delta [K02649]
  Hras (138813003): GTPase HRas [K02833]
  138818570: GTPase HRas [K02833]
  Uba52 (138817518): ubiquitin-large subunit ribosomal protein L40e [K02927]
  138832393: ubiquitin-large subunit ribosomal protein L40e [K02927]
  Traf6 (138833973): TNF receptor-associated factor 6 [K03175; EC 2.3.2.27]
  138809398: translation initiation factor 2 subunit 1 [K03237]
  Eif2s1 (138833260): translation initiation factor 2 subunit 1 [K03237]
  Prkaca (138813751): protein kinase A [K04345; EC 2.7.11.11]
  Prkacb (138817048): protein kinase A [K04345; EC 2.7.11.11]
  138824822: RAF proto-oncogene serine/threonine-protein kinase isoform X1 [K04366; EC 2.7.11.1]
  Map2k1 (138808865): mitogen-activated protein kinase kinase 1 [K04368; EC 2.7.12.2]
  Mapk1 (138808266): mitogen-activated protein kinase 1 [K04371; EC 2.7.11.24]
  138841723: mitogen-activated protein kinase 3 [K04371; EC 2.7.11.24]
  Ppp2ca (138807917): serine/threonine-protein phosphatase 2A catalytic subunit [K04382; EC 3.1.3.16]
  Ppp2cb (138823191): serine/threonine-protein phosphatase 2A catalytic subunit [K04382; EC 3.1.3.16]
  Map3k7 (138819394): mitogen-activated protein kinase kinase kinase 7 [K04427; EC 2.7.11.25]
  Mapk9 (138807956): mitogen-activated protein kinase 8/9/10 (c-Jun N-terminal kinase) [K04440; EC 2.7.11.24]
  Mapk10 (138820600): mitogen-activated protein kinase 8/9/10 (c-Jun N-terminal kinase) [K04440; EC 2.7.11.24]
  Mapk8 (138825964): mitogen-activated protein kinase 8/9/10 (c-Jun N-terminal kinase) [K04440; EC 2.7.11.24]
  138811222: RAC-beta serine/threonine-protein kinase [K04456; EC 2.7.11.1]
  Akt3 (138841229): RAC-gamma serine/threonine-protein kinase isoform X1 [K04456; EC 2.7.11.1]
  Ins (138818692): (RefSeq) insulin [K04526]
  Bcl2l1 (138816860): (RefSeq) bcl-2-like protein 1 [K04570]
  138818718: ribosomal protein S6 kinase beta [K04688; EC 2.7.11.1]
  138824368: ribosomal protein S6 kinase beta [K04688; EC 2.7.11.1]
  Rps6kb1 (138830609): ribosomal protein S6 kinase beta [K04688; EC 2.7.11.1]
  Cflar (138809264): CASP8 and FADD-like apoptosis regulator [K04724]
  138816317: inositol 1,4,5-triphosphate receptor type 1 [K04958]
  Itpr1 (138824767): inositol 1,4,5-triphosphate receptor type 1 [K04958]
  Igf1r (138842038): insulin-like growth factor 1 receptor [K05087; EC 2.7.10.1]
  Tbk1 (138803879): TANK-binding kinase 1 [K05410; EC 2.7.11.10]
  Prkcd (138824619): novel protein kinase C delta type [K06068; EC 2.7.11.13]
  138814630: 3-phosphoinositide-dependent protein kinase 1 isoform X1 [K06276; EC 2.7.11.1]
  Irs2 (138813976): insulin receptor substrate 2 [K07187]
  Prkaa2 (138803307): 5'-AMP-activated protein kinase, catalytic alpha subunit [K07198; EC 2.7.11.31]
  Prkaa1 (138840747): 5'-AMP-activated protein kinase, catalytic alpha subunit [K07198; EC 2.7.11.31]
  Mtor (138838169): serine/threonine-protein kinase mTOR [K07203; EC 2.7.11.1]
  Rptor (138833234): regulatory associated protein of mTOR [K07204]
  Tsc1 (138822245): tuberous sclerosis 1 [K07206]
  Rheb (138809954): Ras homolog enriched in brain [K07208]
  Stk11 (138817802): serine/threonine-protein kinase 11 [K07298; EC 2.7.11.1]
  138840932: calcium/calmodulin-dependent protein kinase kinase 2 isoform X1 [K07359; EC 2.7.11.17]
  Kras (138820008): GTPase KRas [K07827]
  Nras (138816569): GTPase NRas [K07828]
  Rras (138812785): Ras-related protein R-Ras [K07829]
  Rras2 (138825055): Ras-related protein R-Ras2 [K07830]
  138834094: Ras-related protein R-Ras2 [K07830]
  Mras (138816014): Ras-related protein M-Ras [K07831]
  Rab1a (138815245): Ras-related protein Rab-1A [K07874]
  138828882: Ras-related protein Rab-1A [K07874]
  138806614: ras-related protein Rab-7a [K07897; EC 3.6.5.2]
  Rab7b (138841117): Ras-related protein Rab-7B [K07898]
  138817842: ras-related protein Rab-8A [K07901]
  Rab33b (138826837): Ras-related protein Rab-33B [K07920]
  Rab39b (138839945): Ras-related protein Rab-39B [K07925]
  Hif1a (138833827): hypoxia-inducible factor 1 alpha [K08268]
  Ulk2 (138830829): serine/threonine-protein kinase ULK2 [K08269; EC 2.7.11.1]
  Ddit4 (138825885): DNA-damage-inducible transcript 4 [K08270]
  Atg13 (138833934): autophagy-related protein 13 [K08331]
  Pik3r4 (138815968): phosphoinositide-3-kinase, regulatory subunit 4 [K08333; EC 2.7.11.1]
  Becn1 (138830971): beclin [K08334]
  Becn2 (138835600): beclin [K08334]
  Atg12 (138833160): ubiquitin-like protein ATG12 [K08336]
  138822707: ubiquitin-like modifier-activating enzyme ATG7 isoform X1 [K08337]
  Atg5 (138819487): autophagy-related protein 5 [K08339]
  Gabarap (138813259): GABA(A) receptor-associated protein [K08341]
  Gabarapl1 (138820130): GABA(A) receptor-associated protein [K08341]
  138825103: GABA(A) receptor-associated protein [K08341]
  138826699: GABA(A) receptor-associated protein [K08341]
  Atg4b (138812151): cysteine protease ATG4 [K08342; EC 3.4.22.-]
  Atg4d (138813812): cysteine protease ATG4 [K08342; EC 3.4.22.-]
  Atg4c (138818058): cysteine protease ATG4 [K08342; EC 3.4.22.-]
  Atg4a (138840134): cysteine protease ATG4 [K08342; EC 3.4.22.-]
  Atg3 (138832373): ubiquitin-like-conjugating enzyme ATG3 [K08343]
  Stx7 (138819470): syntaxin 7 [K08488]
  Stx17 (138819287): syntaxin 17 [K08491]
  Snap29 (138808279): synaptosomal-associated protein 29 [K08509]
  138825210: vesicle-associated membrane protein 8 [K08512]
  Ykt6 (138822066): synaptobrevin homolog YKT6 [K08516]
  Ubc (138828757): ubiquitin B/C [K08770]
  Ubb (138830885): ubiquitin B/C [K08770]
  Ern1 (138807372): serine/threonine-protein kinase/endoribonuclease IRE1 [K08852; EC 2.7.11.1, 3.1.26.-]
  Eif2ak3 (138825237): eukaryotic translation initiation factor 2-alpha kinase 3 [K08860; EC 2.7.11.1]
  Map1lc3a (138816906): microtubule-associated protein 1 light chain [K10435]
  Birc6 (138829184): baculoviral IAP repeat-containing protein 6 (apollon) [K10586; EC 2.3.2.23]
  Hmgb1 (138814125): (RefSeq) high mobility group protein B1 isoform X1 [K10802]
  138835037: high mobility group protein B1 [K10802]
  138835092: high mobility group protein B1 [K10802]
  Sh3glb1 (138816547): endophilin-B1 [K11248]
  138842252: endophilin-B1 [K11248]
  Tank (138826822): TRAF family member-associated NF-kappa-B activator [K12650]
  Sqstm1 (138807950): sequestosome 1 [K14381]
  Bnip3 (138819862): (RefSeq) BCL2/adenovirus E1B 19 kDa protein-interacting protein 3 [K15464]
  Irs1 (138822931): insulin receptor substrate 1 [K16172]
  Akt1s1 (138812771): proline-rich AKT1 substrate 1 [K16184]
  Rraga (138817359): Ras-related GTP-binding protein A/B [K16185]
  Rragb (138840302): Ras-related GTP-binding protein A/B [K16185]
  Rragc (138818035): Ras-related GTP-binding protein C/D [K16186]
  Rragd (138818962): Ras-related GTP-binding protein C/D [K16186]
  Eif2ak4 (138816194): eukaryotic translation initiation factor 2-alpha kinase 4 [K16196; EC 2.7.11.1]
  138804816: insulin receptor substrate 3 [K17445]
  Irs4 (138839426): insulin receptor substrate 4 [K17446]
  Rb1cc1 (138805718): RB1-inducible coiled-coil protein 1 [K17589]
  Zfyve1 (138832606): zinc finger FYVE domain-containing protein 1 [K17603]
  138813279: immunoglobulin-binding protein 1 [K17606]
  Igbp1 (138840263): immunoglobulin-binding protein 1 [K17606]
  Atg10 (138832915): ubiquitin-like-conjugating enzyme ATG10 [K17888]
  138805119: beclin 1-associated autophagy-related key regulator [K17889]
  Atg14 (138834306): beclin 1-associated autophagy-related key regulator [K17889]
  Atg16l1 (138821860): autophagy-related protein 16-1 [K17890]
  Atg9b (138809935): autophagy-related protein 9 [K17907]
  Atg9a (138823357): autophagy-related protein 9 [K17907]
  Wipi1 (138807406): autophagy-related protein 18 [K17908]
  Wipi2 (138834770): autophagy-related protein 18 [K17908]
  Nbr1 (138830899): next to BRCA1 gene 1 protein [K17987]
  Mtmr3 (138808385): myotubularin-related protein 3/4 [K18082; EC 3.1.3.48, 3.1.3.64, 3.1.3.95]
  Mtmr4 (138830593): myotubularin-related protein 3/4 [K18082; EC 3.1.3.48, 3.1.3.64, 3.1.3.95]
  Rubcn (138832269): run domain Beclin-1 interacting and cysteine-rich containing protein [K19330]
  Atg101 (138836529): autophagy-related protein 101 [K19730]
  Optn (138805574): optineurin [K19946]
  Vps16 (138816808): vacuolar protein sorting-associated protein 16 [K20180]
  Vps18 (138816226): vacuolar protein sorting-associated protein 18 [K20181]
  Vps39 (138816247): Vam6/Vps39-like protein vacuolar protein sorting-associated protein 39 [K20183]
  Vps41 (138811021): vacuolar protein sorting-associated protein 41 [K20184]
  Deptor (138805970): DEP domain-containing mTOR-interacting protein [K20402]
  Atg16l2 (138836426): autophagy-related protein 16-2 [K20868]
  Supt20h (138814092): transcription factor SPT20 homolog [K21245]
  138839935: transcription factor SPT20 homolog [K21245]
  Nrbf2 (138826056): nuclear receptor-binding factor 2 [K21246]
  Tp53inp2 (138816909): tumor protein p53-inducible nuclear protein 2 [K21247]
  Vmp1 (138830608): vacuole membrane protein 1 [K21248]
  Uvrag (138836386): UV radiation resistance-associated gene protein [K21249]
  Tax1bp1 (138809472): Tax1-binding protein 1 [K21347]
  Calcoco2 (138831127): calcium-binding and coiled-coil domain-containing protein 2 [K21348]
  Wdfy3 (138820730): WD repeat and FYVE domain-containing protein 3 [K22262]
  138818860: WD repeat-containing protein 45 [K22991]
  Wdr45b (138833289): WD repeat-containing protein 45 [K22991]
  Wdr45 (138840350): WD repeat-containing protein 45 [K22991]
  Plekhm1 (138830955): pleckstrin homology domain-containing family M member 1 [K23282]
  C9orf72 (138817738): guanine nucleotide exchange protein C9orf72 [K23609]
  Wdr41 (138832945): WD repeat-containing protein 41 [K23610]
  Smcr8 (138830807): guanine nucleotide exchange protein SMCR8 [K23611]
  Epg5 (138832019): ectopic P granules protein 5 [K23883]
  Gorasp1 (138823949): Golgi reassembly-stacking protein [K26797]
  Gorasp2 (138826099): Golgi reassembly-stacking protein [K26797]

This pathway is Autophagy - animal - Dipodomys merriami (Merriam's kangaroo rat).
KEGG pathway dmer04140
Class: Cellular Processes > Transport and catabolism

Autophagy (or macroautophagy) is a cellular catabolic pathway involving in protein degradation, organelle turnover, and non-selective breakdown of cytoplasmic components, which is evolutionarily conserved among eukaryotes and exquisitely regulated. This progress initiates with production of the autophagosome, a double-membrane intracellular structure of reticular origin that engulfs cytoplasmic contents and ultimately fuses with lysosomes for cargo degradation. Autophagy is regulated in response to extra- or intracellular stress and signals such as starvation, growth factor deprivation and ER stress. Constitutive level of autophagy plays an important role in cellular homeostasis and maintains quality control of essential cellular components.
